Organism: Eleutherodactylus coqui. Proteins placed by automatic annotation (unreviewed entries).

Sub-pathway: glutaryl-CoA from L-lysine
Step 1 of 6: saccharopine dehydrogenase (NADP(+), L-lysine-forming) (EC 1.5.1.8); saccharopine dehydrogenase (NAD(+), L-glutamate-forming) (EC 1.5.1.9). Genes: GDO78_005826 (A0A8J6KDN5)
  L-saccharopine + NADP(+) + H2O = L-lysine + 2-oxoglutarate + NADPH + H(+) [RHEA:19373]
  L-saccharopine + NAD(+) + H2O = (S)-2-amino-6-oxohexanoate + L-glutamate + NADH + H(+) [RHEA:24520]

Not placed at a step:
Other members. Genes: GDO78_010752 (A0A8J6F7F6)

Pathway: L-lysine degradation via saccharopine pathway (amino-acid degradation) in Eleutherodactylus coqui.
